Cysteine and methionine metabolism - Candidatus Methylopumilus universalis
KEGG pathway muv00270
Organism: Candidatus Methylopumilus universalis (Prokaryotes > Bacteria > Betaproteobacteria > Methylopumilus)
Genes are placed on KEGG's reference pathway by orthology. The organism may not use every step.
Only part of this genome's gene assignments is listed here.
Class: Metabolism > Amino acid metabolism

## Reactions
* 5'-Methylthioadenosine => S-Methyl-5-thio-D-ribose 1-phosphate. 5'-Methylthioadenosine + Orthophosphate <=> Adenine + S-Methyl-5-thio-D-ribose 1-phosphate (R01402, EC 2.4.2.28). Catalysed by purine-nucleoside/S-methyl-5'-thioadenosine phosphorylase / adenosine deaminase: pgeF (FIT94_03950).
* 4-Phospho-L-aspartate => L-Aspartate 4-semialdehyde. L-Aspartate 4-semialdehyde + Orthophosphate + NADP+ <=> 4-Phospho-L-aspartate + NADPH + H+ (R02291, EC 1.2.1.11). Catalysed by aspartate-semialdehyde dehydrogenase: asd (FIT94_03075).
* L-Homocysteine => L-Methionine. 5-Methyltetrahydrofolate + L-Homocysteine <=> Tetrahydrofolate + L-Methionine (R00946, EC 2.1.1.13). Catalysed by 5-methyltetrahydrofolate--homocysteine methyltransferase: metH (FIT94_06225).
* L-Serine <=> O-Acetyl-L-serine. L-Serine + Acetyl-CoA <=> O-Acetyl-L-serine + CoA (R00586, EC 2.3.1.30). Catalysed by serine O-acetyltransferase: cysE (FIT94_04550).
* 5'-Methylthioadenosine => 5'-S-Methyl-5'-thioinosine. 5'-Methylthioadenosine + H2O <=> 5'-S-Methyl-5'-thioinosine + Ammonia (R09660, EC 3.5.4.31). Catalysed by 5-methylthioadenosine/S-adenosylhomocysteine deaminase: FIT94_03900.
* S-Inosyl-L-homocysteine => S-Adenosyl-L-homocysteine. S-Adenosyl-L-homocysteine + H2O <=> S-Inosyl-L-homocysteine + Ammonia (R00193, EC 3.5.4.28). Catalysed by 5-methylthioadenosine/S-adenosylhomocysteine deaminase: FIT94_03900.
* (S)-2-Aminobutanoate => gamma-L-Glutamyl-L-2-aminobutyrate. ATP + L-Glutamate + (S)-2-Aminobutanoate <=> ADP + Orthophosphate + gamma-L-Glutamyl-L-2-aminobutyrate (R10993, EC 6.3.2.2). Catalysed by glutamate---cysteine ligase: gshA (FIT94_06155).
* 3-Sulfino-L-alanine => 3-Sulfinylpyruvate. 3-Sulfino-L-alanine + 2-Oxoglutarate <=> 3-Sulfinylpyruvate + L-Glutamate (R02619, EC 2.6.1.1). Catalysed by aspartate aminotransferase: FIT94_03295.
* L-Cysteine <=> Mercaptopyruvate. L-Cysteine + 2-Oxoglutarate <=> Mercaptopyruvate + Glutamate (R00896, EC 2.6.1.1). Catalysed by aspartate aminotransferase: FIT94_03295.
* L-Cysteate <=> 3-Sulfopyruvate. L-Cysteate + 2-Oxoglutarate <=> 3-Sulfopyruvate + L-Glutamate (R02433, EC 2.6.1.1). Catalysed by aspartate aminotransferase: FIT94_03295.
* O-Phospho-L-serine <=> 3-Phosphonooxypyruvate. O-Phospho-L-serine + 2-Oxoglutarate <=> 3-Phosphonooxypyruvate + L-Glutamate (R04173, EC 2.6.1.52). Catalysed by phosphoserine aminotransferase: serC (FIT94_03145).
* O-Acetyl-L-serine => S-Sulfo-L-cysteine. O-Acetyl-L-serine + Thiosulfate <=> S-Sulfo-L-cysteine + Acetate (R03132, EC 2.5.1.144). Catalysed by S-sulfo-L-cysteine synthase (O-acetyl-L-serine-dependent): cysM (FIT94_02100).
